MapMan bin: RNA processing > organelle machinery > RNA modification > C-to-U RNA editing > PPR-type RNA editing factor activities > RNA editing factor (PDM2)
Species: Fragaria vesca
Database: MapMan bin assignment (PLAZA 5.0)
Identifier: 16.11.3.3.4.60
Parent bin: RNA processing > organelle machinery > RNA modification > C-to-U RNA editing > PPR-type RNA editing factor activities

Genes assigned to this bin (1):
- FvH4_5g29340
